Organism: Amycolatopsis methanolica 239. Proteins placed by automatic annotation (unreviewed entries).

Member: ribonucleoside-diphosphate reductase (EC 1.17.4.1). Genes: nrdA (AMETH_4044, A0A076MYY9), nrdB (AMETH_4045, A0A076N2J5)
  a 2'-deoxyribonucleoside 5'-diphosphate + [thioredoxin]-disulfide + H2O = a ribonucleoside 5'-diphosphate + [thioredoxin]-dithiol [RHEA:23252]

Pathway: DNA replication (genetic information processing) in Amycolatopsis methanolica 239.
